DUMP biosynthesis in Pedobacter hiemivivus

Class: Pyrimidine metabolism. Proteins placed by automatic annotation (unreviewed entries).

Sub-pathway: dUMP from dCTP (dUTP route)
Step 2 of 2: dUTP diphosphatase (EC 3.6.1.23). Genes: dut (EZ444_12170, A0A4R0NBA2)
  dUTP + H2O = dUMP + diphosphate + H(+) [RHEA:10248]
